Organism: Mus musculus (translated from human by orthology)
Evidence: text mining, prediction, high-throughput screens or automatic expansion of pathway diagrams; not curated as such by hand

Text-mined or predicted regulation:
- E2f4 (Transcription factor E2F4) regulates transcription of [this gene product] [HTRIdb, PAZAR, DoRothEA confidence D; PMID 17531812]
- Hif1a (Hypoxia-inducible factor 1-alpha) regulates transcription of [this gene product] [HTRIdb, PAZAR, DoRothEA confidence D; PMID 19828020]
- Transcription factors without a cited paper, each regulates transcription of [this gene product]: Ets1, Gata2, Mitf, Spi1 [PAZAR, DoRothEA confidence D]; Sp2 [ReMap, DoRothEA confidence D]

Target: Snrpd2
Identifier: P62317
Protein name: Small nuclear ribonucleoprotein Sm D2